A KEGG organism pathway
Organism: Rothia kristinae (Prokaryotes > Bacteria > Actinomycetota > Rothia)
The steps and any description are KEGG's general ones. This genome's genes are matched to them by orthology.

[Reaction sequence 1]
1) L-Aspartate => 4-Phospho-L-aspartate. ATP + L-Aspartate <=> ADP + 4-Phospho-L-aspartate (R00480, EC 2.7.2.4). Catalysed by aspartate kinase: I6G21_02805.
2) 4-Phospho-L-aspartate => L-Aspartate 4-semialdehyde. L-Aspartate 4-semialdehyde + Orthophosphate + NADP+ <=> 4-Phospho-L-aspartate + NADPH + H+ (R02291, EC 1.2.1.11). Catalysed by aspartate-semialdehyde dehydrogenase: asd (I6G21_01600).
3) L-Aspartate 4-semialdehyde => (2S,4S)-4-Hydroxy-2,3,4,5-tetrahydrodipicolinate. L-Aspartate 4-semialdehyde + Pyruvate <=> (2S,4S)-4-Hydroxy-2,3,4,5-tetrahydrodipicolinate + H2O (R10147, EC 4.3.3.7). Catalysed by 4-hydroxy-tetrahydrodipicolinate synthase: dapA (I6G21_07315).
4) (2S,4S)-4-Hydroxy-2,3,4,5-tetrahydrodipicolinate => 2,3,4,5-Tetrahydrodipicolinate. 2,3,4,5-Tetrahydrodipicolinate + NAD+ + H2O <=> (2S,4S)-4-Hydroxy-2,3,4,5-tetrahydrodipicolinate + NADH + H+ (R04198, EC 1.17.1.8). Catalysed by 4-hydroxy-tetrahydrodipicolinate reductase: I6G21_07305. Alternatively: 2,3,4,5-Tetrahydrodipicolinate + NADP+ + H2O <=> (2S,4S)-4-Hydroxy-2,3,4,5-tetrahydrodipicolinate + NADPH + H+ (R04199, EC 1.17.1.8). Catalysed by 4-hydroxy-tetrahydrodipicolinate reductase: I6G21_07305.
5) 2,3,4,5-Tetrahydrodipicolinate => N-Succinyl-2-L-amino-6-oxoheptanedioate. Succinyl-CoA + 2,3,4,5-Tetrahydrodipicolinate + H2O <=> CoA + N-Succinyl-2-L-amino-6-oxoheptanedioate (R04365, EC 2.3.1.117). Catalysed by 2,3,4,5-tetrahydropyridine-2,6-dicarboxylate N-succinyltransferase: dapD (I6G21_00650).
6) N-Succinyl-2-L-amino-6-oxoheptanedioate <=> N-Succinyl-LL-2,6-diaminoheptanedioate. N-Succinyl-LL-2,6-diaminoheptanedioate + 2-Oxoglutarate <=> N-Succinyl-2-L-amino-6-oxoheptanedioate + L-Glutamate (R04475, EC 2.6.1.17). Catalysed by acetylornithine/N-succinyldiaminopimelate aminotransferase: I6G21_07495; N-succinyldiaminopimelate aminotransferase: I6G21_10245.
7) N-Succinyl-LL-2,6-diaminoheptanedioate => LL-2,6-Diaminoheptanedioate. N-Succinyl-LL-2,6-diaminoheptanedioate + H2O <=> Succinate + LL-2,6-Diaminoheptanedioate (R02734, EC 3.5.1.18). Catalysed by succinyl-diaminopimelate desuccinylase: I6G21_00645.
8) LL-2,6-Diaminoheptanedioate <=> meso-2,6-Diaminoheptanedioate (R02735, EC 5.1.1.7). Catalysed by diaminopimelate epimerase: I6G21_07370.
9) meso-2,6-Diaminoheptanedioate => L-Lysine. meso-2,6-Diaminoheptanedioate <=> L-Lysine + CO2 (R00451, EC 4.1.1.20). Catalysed by diaminopimelate decarboxylase: I6G21_00135.

[Further reactions]
* 2-Oxoadipate <=> L-2-Aminoadipate. L-2-Aminoadipate + 2-Oxoglutarate <=> 2-Oxoadipate + L-Glutamate (R01939, EC 2.6.1.39). Catalysed by 2-aminoadipate transaminase: I6G21_05000, I6G21_07275.
* meso-2,6-Diaminoheptanedioate => UDP-N-acetylmuramoyl-L-alanyl-gamma-D-glutamyl-meso-2,6-diaminopimelate. ATP + UDP-N-acetylmuramoyl-L-alanyl-D-glutamate + meso-2,6-Diaminoheptanedioate <=> ADP + Orthophosphate + UDP-N-acetylmuramoyl-L-alanyl-gamma-D-glutamyl-meso-2,6-diaminopimelate (R02788, EC 6.3.2.13). Catalysed by UDP-N-acetylmuramoyl-L-alanyl-D-glutamate--2,6-diaminopimelate ligase: I6G21_07935.
* UDP-N-acetylmuramoyl-L-alanyl-gamma-D-glutamyl-meso-2,6-diaminopimelate => UDP-N-acetylmuramoyl-L-alanyl-D-glutamyl-6-carboxy-L-lysyl-D-alanyl-D-alanine. ATP + UDP-N-acetylmuramoyl-L-alanyl-gamma-D-glutamyl-meso-2,6-diaminopimelate + D-Alanyl-D-alanine <=> ADP + Orthophosphate + UDP-N-acetylmuramoyl-L-alanyl-D-glutamyl-6-carboxy-L-lysyl-D-alanyl-D-alanine (R04617, EC 6.3.2.10). Catalysed by UDP-N-acetylmuramoyl-tripeptide--D-alanyl-D-alanine ligase: I6G21_07940.
* L-Homoserine <=> L-Aspartate 4-semialdehyde. L-Homoserine + NAD+ <=> L-Aspartate 4-semialdehyde + NADH + H+ (R01773, EC 1.1.1.3). Catalysed by homoserine dehydrogenase: I6G21_00130.
* L-Homoserine <=> L-Aspartate 4-semialdehyde. L-Homoserine + NADP+ <=> L-Aspartate 4-semialdehyde + NADPH + H+ (R01775, EC 1.1.1.3). Catalysed by homoserine dehydrogenase: I6G21_00130.

The pathway described above: Lysine biosynthesis - Rothia kristinae
KEGG pathway rkr00300
Class: Metabolism > Amino acid metabolism

[Modules complete in this genome]
* Lysine biosynthesis, succinyl-DAP pathway, aspartate => lysine (M00016)
